DNA replication in Streptomyces sioyaensis

Class: Genetic information processing. Proteins placed by automatic annotation (unreviewed entries).

Member: ribonucleoside-diphosphate reductase (EC 1.17.4.1). Genes: EST54_02625 (A0A4Q1RB77), EST54_02620 (A0A4V1NR65)
  a 2'-deoxyribonucleoside 5'-diphosphate + [thioredoxin]-disulfide + H2O = a ribonucleoside 5'-diphosphate + [thioredoxin]-dithiol [RHEA:23252]
